Methylglyoxal degradation in Apteryx owenii

Class: Secondary metabolite metabolism. Proteins placed by automatic annotation (unreviewed entries).

Sub-pathway: (R)-lactate from methylglyoxal
Step 1 of 2: lactoylglutathione lyase (EC 4.4.1.5). Genes: ENSAOWG00000011596.1 (A0A8B9PWU2)
  (R)-S-lactoylglutathione = methylglyoxal + glutathione [RHEA:19069]
